Organism: Sus scrofa

Receptors in cell-cell communication lists:
- ACKR4: listed by ConnectomeDB2025; inferred from the human pair; PMID 23341447, 32480426
- CCR10: listed by ConnectomeDB2025; inferred from the human pair; PMID 10706668
- CCR7: listed by ConnectomeDB2025; inferred from the human pair; PMID 11970971, 22221265, 9507024, 9585422
- CXCR3: listed by ConnectomeDB2025; inferred from the human pair; PMID 10556837, 11225989, 9653165

Ligand: CCL21